One subsystem of 16bestgem Nannochloropsis gaditana, a genome-scale metabolic model of Microchloropsis gaditana: 3 reactions and 4 genes.

1. RXN-20519
   2-arachidonoyl-sn-glycero-3-phospho-D-myo-inositol 4,5-bisphosphate + H2O → 2-arachidonoylglycerol + D-myo-inositol (1,4,5)-trisphosphate + H+  (cytosol)
   Genes: Naga_100007g61

2. RXN-20523
   a 1-acyl-2-arachidonoyl-sn-glycero-3-phospho-D-myo-inositol 4,5-bisphosphate + H2O → an 1-acyl-2-arachidonoyl-sn-glycerol + D-myo-inositol (1,4,5)-trisphosphate + H+  (cytosol)
   Genes: Naga_100007g61

3. RXN-20535
   a 1-acyl-2-arachidonoyl-sn-glycerol 3-phosphate + H2O → an 1-acyl-2-arachidonoyl-sn-glycerol + phosphate  (cytosol)
   Genes: (Naga_100004g39) or (Naga_100038g41) or (Naga_101434g2)

Genes: Naga_100007g61, Naga_100004g39, Naga_100038g41, Naga_101434g2

Subsystem: 2-arachidonoylglycerol biosynthesis